Organism: Halomonas caseinilytica. Proteins placed by automatic annotation (unreviewed entries).

Sub-pathway: (S)-tetrahydrodipicolinate from L-aspartate
Step 1 of 4: aspartate kinase (EC 2.7.2.4). Genes: SAMN05192556_102192 (A0A1M6R1B3)
  L-aspartate + ATP = 4-phospho-L-aspartate + ADP [RHEA:23776]
Step 2 of 4: aspartate-semialdehyde dehydrogenase (EC 1.2.1.11). Genes: asd (SAMN05192556_104173, A0A1M6U7R6)
  L-aspartate 4-semialdehyde + phosphate + NADP(+) = 4-phospho-L-aspartate + NADPH + H(+) [RHEA:24284]
Step 3 of 4: 4-hydroxy-tetrahydrodipicolinate synthase (EC 4.3.3.7). Genes: dapA (SAMN05192556_102342, A0A1M6RJM2)
  L-aspartate 4-semialdehyde + pyruvate = (2S,4S)-4-hydroxy-2,3,4,5-tetrahydrodipicolinate + H2O + H(+) [RHEA:34171]
Step 4 of 4: 4-hydroxy-tetrahydrodipicolinate reductase (EC 1.17.1.8). Genes: dapB (SAMN05192556_11067, A0A1M6Z9F2)
  (S)-2,3,4,5-tetrahydrodipicolinate + NADP(+) + H2O = (2S,4S)-4-hydroxy-2,3,4,5-tetrahydrodipicolinate + NADPH + H(+) [RHEA:35331]
  (S)-2,3,4,5-tetrahydrodipicolinate + NAD(+) + H2O = (2S,4S)-4-hydroxy-2,3,4,5-tetrahydrodipicolinate + NADH + H(+) [RHEA:35323]

Sub-pathway: LL-2,6-diaminopimelate from (S)-tetrahydrodipicolinate (succinylase route)
Step 1 of 3: 2,3,4,5-tetrahydropyridine-2,6-dicarboxylate N-succinyltransferase (EC 2.3.1.117). Genes: dapD (SAMN05192556_102121, A0A1M6QTV8)
  (S)-2,3,4,5-tetrahydrodipicolinate + succinyl-CoA + H2O = (S)-2-succinylamino-6-oxoheptanedioate + CoA [RHEA:17325]
Step 3 of 3: succinyl-diaminopimelate desuccinylase (EC 3.5.1.18). Genes: dapE (SAMN05192556_102120, A0A1M6QTI6)
  N-succinyl-(2S,6S)-2,6-diaminopimelate + H2O = (2S,6S)-2,6-diaminopimelate + succinate [RHEA:22608]

Sub-pathway: DL-2,6-diaminopimelate from LL-2,6-diaminopimelate
Step 1 of 1: diaminopimelate epimerase (EC 5.1.1.7). Genes: dapF (SAMN05192556_10614, A0A1M6W1K6)
  (2S,6S)-2,6-diaminopimelate = meso-2,6-diaminopimelate [RHEA:15393]

Sub-pathway: L-lysine from DL-2,6-diaminopimelate
Step 1 of 1: diaminopimelate decarboxylase (EC 4.1.1.20). Genes: lysA (SAMN05192556_10613, A0A1M6W130)
  meso-2,6-diaminopimelate + H(+) = L-lysine + CO2 [RHEA:15101]

Pathway: L-lysine biosynthesis via DAP pathway (amino-acid biosynthesis) in Halomonas caseinilytica.
